AMP biosynthesis via de novo pathway in Crocodylus porosus

Class: Purine metabolism. Proteins placed by automatic annotation (unreviewed entries).

Sub-pathway: AMP from IMP
Step 1 of 2: adenylosuccinate synthase (EC 6.3.4.4). Genes: ADSS2 (A0A7M4F8Z5), ADSS1 (A0A7M4FC98)
  IMP + L-aspartate + GTP = N(6)-(1,2-dicarboxyethyl)-AMP + GDP + phosphate + 2 H(+) [RHEA:15753]
Step 2 of 2: adenylosuccinate lyase (EC 4.3.2.2). Genes: ADSL (A0A7M4G3N2)
  N(6)-(1,2-dicarboxyethyl)-AMP = fumarate + AMP [RHEA:16853]
  (2S)-2-[5-amino-1-(5-phospho-beta-D-ribosyl)imidazole-4-carboxamido]succinate = 5-amino-1-(5-phospho-beta-D-ribosyl)imidazole-4-carboxamide + fumarate [RHEA:23920]
